Organism: Mus musculus
Source: Rat Genome Database disease ontology annotations
Evidence codes: ISO sequence orthology

Genes annotated directly (1):
- Camsap1 (calmodulin regulated spectrin-associated protein 1): ISO from OMIM; ISO from ClinVar PMID:25741868

Disease: complex cortical dysplasia with other brain malformations 12
A complex cortical dysplasia with other brain malformations characterized by severe to profound neurodevelopmental delay with absent speech, central hypotonia, peripheral spasticity, cortical visual impairment, and dysmorphic craniofacial features that has material basis in homozygous or compound heterozygous mutations in the CAMSAP1 gene on chromosome 9q34.
Identifier: DOID:0061141
Synonyms: CAMSAP1-RELATED NEURONAL MIGRATION DISORDER; CDCBM12; CORTICAL DYSPLASIA, COMPLEX, WITH OTHER BRAIN MALFORMATIONS 12
Parent terms: is a autosomal recessive disease; is a complex cortical dysplasia with other brain malformations
